Organism: Tarenaya hassleriana
Source: MapMan bin assignment (PLAZA 5.0)

Genes assigned to this bin (1):
- THA.LOC104806277

MapMan bin: Lipid metabolism > lipid degradation > sphingolipid degradation > sphingosine kinase
Identifier: 5.7.5.3
Parent bin: Lipid metabolism > lipid degradation > sphingolipid degradation
